Hopanoid biosynthesis in Rubripirellula amarantea

Class: Secondary metabolite biosynthesis. Proteins placed by automatic annotation (unreviewed entries).

Other members. Genes: shc (Pla22_40010, A0A5C5WK81)
